A KEGG organism pathway
Organism: Bacillus selenitireducens (Prokaryotes > Bacteria > Bacilli > Salisediminibacterium)
The steps and any description are KEGG's general ones. This genome's genes are matched to them by orthology.

[Reaction sequence 1 (genes listed for only part of it)]
(1) Pyruvate => (R)-2-Methylmalate. Reaction R07399. No gene is listed for this step.
(2) (R)-2-Methylmalate <=> 2-Methylmaleate. (R)-2-Methylmalate <=> 2-Methylmaleate + H2O (R03896, EC 4.2.1.35). Catalysed by 3-isopropylmalate/(R)-2-methylmalate dehydratase large subunit: Bsel_2533; 3-isopropylmalate/(R)-2-methylmalate dehydratase small subunit: Bsel_2534.
(3) 2-Methylmaleate <=> D-erythro-3-Methylmalate. 2-Methylmaleate + H2O <=> D-erythro-3-Methylmalate (R03898, EC 4.2.1.35). Catalysed by 3-isopropylmalate/(R)-2-methylmalate dehydratase large subunit: Bsel_2533; 3-isopropylmalate/(R)-2-methylmalate dehydratase small subunit: Bsel_2534.
(4) D-erythro-3-Methylmalate <=> 2-Oxobutanoate. 2-Oxobutanoate + CO2 + NADH + H+ <=> D-erythro-3-Methylmalate + NAD+ (R00994, EC 1.1.1.85). Catalysed by 3-isopropylmalate dehydrogenase: Bsel_2532.

[Further reactions]
* Pyruvate => Parapyruvate. Parapyruvate <=> 2 Pyruvate (R00008, EC 4.1.3.17). Catalysed by 4-hydroxy-4-methyl-2-oxoglutarate aldolase: Bsel_0932.
* Pyruvate => (S)-2-Acetolactate. (S)-2-Acetolactate + CO2 <=> 2 Pyruvate (R00226, EC 2.2.1.6). Catalysed by acetolactate synthase I/II/III large subunit: Bsel_2528; acetolactate synthase I/III small subunit: Bsel_2529.
* Itaconate <=> Itaconyl-CoA. ATP + Itaconate + CoA <=> ADP + Orthophosphate + Itaconyl-CoA (R02404, EC 6.2.1.5). Catalysed by succinyl-CoA synthetase alpha subunit: Bsel_1731; succinyl-CoA synthetase beta subunit: Bsel_1730.

This pathway is C5-Branched dibasic acid metabolism - Bacillus selenitireducens.
KEGG pathway bse00660
Class: Metabolism > Carbohydrate metabolism
